Pathway: Chlorocyclohexane and chlorobenzene degradation - Corynebacterium poyangense
KEGG pathway cpoy00361
Organism: Corynebacterium poyangense (Prokaryotes > Bacteria > Actinomycetota > Corynebacterium)
The steps and any description are KEGG's general ones. This genome's genes are matched to them by orthology.
Class: Metabolism > Xenobiotics biodegradation and metabolism

Reactions
- 4-Chlorocatechol => 3-Chloro-cis,cis-muconate. 4-Chlorocatechol + Oxygen <=> 3-Chloro-cis,cis-muconate (R04258, EC 1.13.11.1). Catalysed by catechol 1,2-dioxygenase: catA (GP475_09390).
- 3-Chloro-cis,cis-muconate => Protoanemonin. 3-Chloro-cis,cis-muconate <=> Protoanemonin + Hydrochloric acid + CO2 (R05390, EC 5.5.1.1). Catalysed by muconate cycloisomerase: GP475_09385.
- Tetrachlorocatechol => Tetrachloro-cis,cis-muconate. Tetrachlorocatechol + Oxygen <=> Tetrachloro-cis,cis-muconate (R09134, EC 1.13.11.1). Catalysed by catechol 1,2-dioxygenase: catA.
